Organism: Trichinella zimbabwensis. Proteins placed by automatic annotation (unreviewed entries).

Member: glutamate synthase (NADH) (EC 1.4.1.14). Genes: T11_15573 (A0A0V1I9F6)
  2 L-glutamate + NAD(+) = L-glutamine + 2-oxoglutarate + NADH + H(+) [RHEA:13753]

Pathway: nitrogen metabolism (energy metabolism) in Trichinella zimbabwensis.
